Selenocysteinyl-tRNA(Sec) biosynthesis in Bradyrhizobium ivorense

Class: Aminoacyl-tRNA biosynthesis. Proteins placed by automatic annotation (unreviewed entries).

Sub-pathway: L-seryl-tRNA(Sec) from L-serine and tRNA(Sec)
Step 1 of 1: serine--tRNA ligase (EC 6.1.1.11). Genes: serS (CI1B_52560, A0A508TJF5)
  tRNA(Ser) + L-serine + ATP = L-seryl-tRNA(Ser) + AMP + diphosphate + H(+) [RHEA:12292]
  tRNA(Sec) + L-serine + ATP = L-seryl-tRNA(Sec) + AMP + diphosphate + H(+) [RHEA:42580]
